Fructose and mannose metabolism - Shewanella aestuarii
KEGG pathway saes00051
Organism: Shewanella aestuarii (Prokaryotes > Bacteria > other Gammaproteobacteria > Shewanella)
Genes are placed on KEGG's reference pathway by orthology. The organism may not use every step.
Class: Metabolism > Carbohydrate metabolism

Reactions
* D-Fructose => D-Fructose 6-phosphate. ATP + D-Fructose <=> ADP + D-Fructose 6-phosphate (R00760, EC 2.7.1.4). Catalysed by fructokinase: mak (HBH39_10675), HBH39_17180.
* D-Fructose 1,6-bisphosphate => D-Fructose 6-phosphate. D-Fructose 1,6-bisphosphate + H2O <=> D-Fructose 6-phosphate + Orthophosphate (R00762, EC 3.1.3.11). Catalysed by fructose-1,6-bisphosphatase I: HBH39_02660.
* D-Fructose 1,6-bisphosphate <=> D-Glyceraldehyde 3-phosphate. D-Fructose 1,6-bisphosphate <=> Glycerone phosphate + D-Glyceraldehyde 3-phosphate (R01068, EC 4.1.2.13). Catalysed by fructose-bisphosphate aldolase, class II: HBH39_14420.
* D-Glyceraldehyde 3-phosphate <=> Glycerone phosphate (R01015, EC 5.3.1.1). Catalysed by triosephosphate isomerase (TIM): HBH39_04110.
* D-Fructose 1-phosphate <=> Glycerone phosphate + D-Glyceraldehyde (R02568, EC 4.1.2.13). Catalysed by fructose-bisphosphate aldolase, class II: HBH39_14420.
* 2-(alpha-D-Mannosyl)-3-phosphoglycerate => 2-O-(alpha-D-Mannosyl)-D-glycerate. 2-(alpha-D-Mannosyl)-3-phosphoglycerate + H2O <=> 2-O-(alpha-D-Mannosyl)-D-glycerate + Orthophosphate (R05790, EC 3.1.3.70). Catalysed by mannosyl-3-phosphoglycerate phosphatase: HBH39_12230.
* D-Mannitol 1-phosphate <=> Mannitol. D-Mannitol 1-phosphate + H2O <=> Mannitol + Orthophosphate (R02167, EC 3.1.3.22). Catalysed by mannitol-1-/sugar-/sorbitol-6-/2-deoxyglucose-6-phosphatase: hxpB (HBH39_01595).
